MapMan bin: Amino acid metabolism > amino acid degradation > aromatic amino acids > tyrosine > homogentisate dioxygenase (HGO)
Species: Physcomitrium patens
Database: MapMan bin assignment (MapMan store resource 542)
Identifier: 4.6.8.4.2
Parent bin: Amino acid metabolism > amino acid degradation > aromatic amino acids > tyrosine

Genes assigned to this bin (1):
- pp3c16_940v3.1
